Chromatin organisation > DNA methylation > RNA-independent DNA methylation > BRAT1-BRP1 anti-silencing regulator complex
Brassica rapa, MapMan bin assignment (PLAZA 5.0)

Identifier: 12.5.2.6
Parent bin: Chromatin organisation > DNA methylation > RNA-independent DNA methylation
Child terms with annotated genes: Chromatin organisation > DNA methylation > RNA-independent DNA methylation > BRAT1-BRP1 anti-silencing regulator complex > component BRAT1 (2); Chromatin organisation > DNA methylation > RNA-independent DNA methylation > BRAT1-BRP1 anti-silencing regulator complex > component BRP1 (1)

Chromatin organisation > DNA methylation > RNA-independent DNA methylation > BRAT1-BRP1 anti-silencing regulator complex > component BRAT1 (2):
BraA10t42726Z, BraA09t42057Z

Chromatin organisation > DNA methylation > RNA-independent DNA methylation > BRAT1-BRP1 anti-silencing regulator complex > component BRP1 (1):
- BraA03t13065Z
